Purine nucleoside salvage in Sediminitomix flava

Class: Purine metabolism. Proteins placed by automatic annotation (unreviewed entries).

Other members. Genes: BC781_10183 (A0A316A215)
